Pathway: Taurine and hypotaurine metabolism - Pandoraea norimbergensis
KEGG pathway pnr00430
Organism: Pandoraea norimbergensis (Prokaryotes > Bacteria > Betaproteobacteria > Pandoraea)
The steps and any description are KEGG's general ones. This genome's genes are matched to them by orthology.
Class: Metabolism > Metabolism of other amino acids

[Reactions]
- Acetyl-CoA <=> Acetyl phosphate. Acetyl-CoA + Orthophosphate <=> CoA + Acetyl phosphate (R00230, EC 2.3.1.8). Catalysed by phosphate acetyltransferase: AT302_12310.
- Sulfoacetaldehyde => Acetyl phosphate + Sulfite. Sulfoacetaldehyde + Orthophosphate <=> Acetyl phosphate + Sulfite (R05651, EC 2.3.3.15). Catalysed by sulfoacetaldehyde acetyltransferase: AT302_12315.
- L-Glutamate => 2-Oxoglutarate. L-Glutamate + NAD+ + H2O <=> 2-Oxoglutarate + Ammonia + NADH + H+ (R00243, EC 1.4.1.2). Catalysed by glutamate dehydrogenase: AT302_15420.
- Taurine => Sulfoacetaldehyde. Taurine + H2O + 2 Ferricytochrome c <=> Sulfoacetaldehyde + Ammonia + 2 Ferrocytochrome c + 2 H+ (R01685, EC 1.4.2.-). Catalysed by taurine dehydrogenase small subunit: AT302_12320; taurine dehydrogenase large subunit: AT302_12325.
- Taurine => 5-L-Glutamyl-taurine. (5-L-Glutamyl)-peptide + Taurine <=> Peptide + 5-L-Glutamyl-taurine (R01687, EC 2.3.2.2). Catalysed by gamma-glutamyltranspeptidase / glutathione hydrolase: AT302_01680, AT302_01755.
- L-Alanine <=> Pyruvate. L-Alanine + NAD+ + H2O <=> Pyruvate + Ammonia + NADH + H+ (R00396, EC 1.4.1.1). Catalysed by alanine dehydrogenase: AT302_25365.
